Pathway: Nucleotide excision repair - Obesumbacterium proteus
KEGG pathway opo03420
Organism: Obesumbacterium proteus (Prokaryotes > Bacteria > Enterobacteria > Obesumbacterium)
Genes are placed on KEGG's reference pathway by orthology. The organism may not use every step.
Class: Genetic Information Processing > Replication and repair

Nucleotide excision repair (NER) is a mechanism to recognize and repair bulky DNA damage caused by compounds, environmental carcinogens, and exposure to UV-light. In humans hereditary defects in the NER pathway are linked to at least three diseases: xeroderma pigmentosum (XP), Cockayne syndrome (CS), and trichothiodystrophy (TTD). The repair of damaged DNA involves at least 30 polypeptides within two different sub-pathways of NER known as transcription-coupled repair (TCR-NER) and global genome repair (GGR-NER). TCR refers to the expedited repair of lesions located in the actively transcribed strand of genes by RNA polymerase II (RNAP II). In GGR-NER the first step of damage recognition involves XPC-hHR23B complex together with XPE complex (in prokaryotes, uvrAB complex). The following steps of GGR-NER and TCR-NER are similar.

## Genes
  DSM2777_14970: transcription-repair coupling factor [K03723; EC 5.6.2.4]
  DSM2777_05435: ABC-ATPase UvrA [K03701]
  DSM2777_18800: excinuclease ABC subunit B [K03702]
  uvrC (DSM2777_08855): excinuclease ABC subunit C [K03703]
  uvrD (DSM2777_02165): DNA-dependent helicase II [K03657; EC 5.6.2.4]
  DSM2777_03580: DNA polymerase I [K02335; EC 2.7.7.7]
  DSM2777_02890: NAD-dependent DNA ligase [K01972; EC 6.5.1.2]
  ligA (DSM2777_12510): DNA ligase (NAD(+)) LigA [K01972; EC 6.5.1.2]
